Lipoprotein biosynthesis (diacylglyceryl transfer) in Paramaledivibacter caminithermalis DSM 15212

Class: Protein modification. Proteins placed by automatic annotation (unreviewed entries).

Member: phosphatidylglycerol--prolipoprotein diacylglyceryl transferase (EC 2.5.1.145). Genes: lgt (SAMN02745912_03156, A0A1M6S2D1)
  L-cysteinyl-[prolipoprotein] + a 1,2-diacyl-sn-glycero-3-phospho-(1'-sn-glycerol) = an S-1,2-diacyl-sn-glyceryl-L-cysteinyl-[prolipoprotein] + sn-glycerol 1-phosphate + H(+) [RHEA:56712]
